Organism: Zea mays
Source: MapMan bin assignment (PLAZA 5.0)

Genes assigned to this bin (1):
- LOC103632361 (probable protein arginine N-methyltransferase 3)

MapMan bin: Protein biosynthesis > ribosome biogenesis > ribosome assembly > ribosomal protein arginine N-methyltransferase (PRMT3)
Identifier: 17.1.4.1
Parent bin: Protein biosynthesis > ribosome biogenesis > ribosome assembly
